A KEGG organism pathway
Organism: Monodelphis domestica (gray short-tailed opossum) (Eukaryotes > Animals > Mammals > Didelphimorphia)
The steps and any description are KEGG's general ones. This genome's genes are matched to them by orthology.

[Interactions and regulation (reference wiring, genes placed by orthology)]
PRL activates PRLR.
PRLR activates JAK2.
JAK2 activates SHC1/SHC3/SHC4.
SHC1/SHC3/SHC4 activates SRC and GRB2.
SRC activates PIK3CA group (PIK3CA, PIK3CB, PIK3CD, PIK3R5, PIK3R1, PIK3R2, PIK3R3).
PIK3CA group activates Phosphatidylinositol-3,4,5-trisphosphate.
Phosphatidylinositol-3,4,5-trisphosphate activates AKT2/AKT1/AKT3.
AKT2/AKT1/AKT3 inhibits FOXO3 by phosphorylation.
FOXO3 induces expression of GALT.
GRB2 activates SOS2/SOS1.
SOS2/SOS1 activates HRAS group (HRAS, KRAS, NRAS, 100022523 [NRAS]).
HRAS group activates RAF1 and MAPK9/MAPK10.
MAPK9/MAPK10 activates MAPK12 group (MAPK12, MAPK11, MAPK14, MAPK13).
MAPK12 group activates MAPK3/MAPK1.
MAPK3/MAPK1 indirectly activates FOS.
FOS induces expression of CCND1.
RAF1 activates MAP2K1/MAP2K2 by phosphorylation.
RAF1 activates PIK3CA group.
RAF1 activates Phosphatidylinositol-3,4,5-trisphosphate.
AKT2/AKT1/AKT3 inhibits GSK3B by phosphorylation.
GSK3B inhibits CCND1 by phosphorylation.
MAP2K1/MAP2K2 activates MAPK3/MAPK1 by phosphorylation.
JAK2 activates STAT1 group (STAT1, STAT3, STAT5A, STAT5B).
STAT1 group induces expression of CCND1, CISH, TNFSF11, ELF5, LHCGR, ESR1/ESR2, IRF1, 100021373 [TH], PRLR, SLC2A2, GCK and CCND2.
CISH inhibits PRLR.
SOCS2 group (SOCS2, SOCS3, SOCS4, SOCS5, SOCS6, SOCS7, 100616780 [SOCS1]) inhibits JAK2 and STAT1 group.
TNFSF11 activates TNFRSF11A.
TNFRSF11A indirectly activates NFKB1/RELA.
NFKB1/RELA induces expression of CCND1.
CGA/LHB activates LHCGR.
LHCGR indirectly activates CYP17A1.

[Genes]
100021373: tyrosine 3-monooxygenase-like [K00501; EC 1.14.16.2]
CYP17A1 (100028896): steroid 17-alpha-hydroxylase/17,20 lyase [K00512; EC 1.14.14.19, 1.14.14.32]
PIK3CA (100010412): phosphatidylinositol-4,5-bisphosphate 3-kinase catalytic subunit alpha [K00922; EC 2.7.1.153]
PIK3CB (100017332): phosphatidylinositol-4,5-bisphosphate 3-kinase catalytic subunit beta [K00922; EC 2.7.1.153]
PIK3CD (100024769): phosphatidylinositol-4,5-bisphosphate 3-kinase catalytic subunit delta [K00922; EC 2.7.1.153]
GALT (100618488): galactose-1-phosphate uridylyltransferase [K00965; EC 2.7.7.12]
NFKB1 (100014446): nuclear factor kappa [K02580]
PIK3R5 (100012464): phosphoinositide-3-kinase regulatory subunit 5 [K02649]
PIK3R1 (100019317): phosphoinositide-3-kinase regulatory subunit 1 [K02649]
PIK3R2 (100032726): phosphoinositide-3-kinase regulatory subunit 2 [K02649]
PIK3R3 (100616957): phosphoinositide-3-kinase regulatory subunit 3 [K02649]
HRAS (100032921): HRas proto-oncogene, GTPase [K02833]
GSK3B (100012447): glycogen synthase kinase 3 beta [K03083; EC 2.7.11.26]
SOS2 (100029256): SOS Ras/Rho guanine nucleotide exchange factor 2 [K03099]
SOS1 (100618058): SOS Ras/Rac guanine nucleotide exchange factor 1 [K03099]
LHCGR (100033351): luteinizing hormone/choriogonadotropin receptor [K04248]
GRB2 (100022894): growth factor receptor bound protein 2 [K04364]
RAF1 (100015410): Raf-1 proto-oncogene, serine/threonine kinase [K04366; EC 2.7.11.1]
MAP2K1 (100018410): mitogen-activated protein kinase kinase 1 [K04368; EC 2.7.12.2]
MAP2K2 (100018044): mitogen-activated protein kinase kinase 2 [K04369; EC 2.7.12.2]
MAPK3 (100012916): mitogen-activated protein kinase 3 [K04371; EC 2.7.11.24]
MAPK1 (100028096): mitogen-activated protein kinase 1 [K04371; EC 2.7.11.24]
FOS (100018285): Fos proto-oncogene, AP-1 transcription factor subunit [K04379]
MAPK9 (100028089): mitogen-activated protein kinase 9 [K04440; EC 2.7.11.24]
MAPK10 (100618895): mitogen-activated protein kinase 10 [K04440; EC 2.7.11.24]
MAPK12 (100010279): mitogen-activated protein kinase 12 [K04441; EC 2.7.11.24]
MAPK11 (100010891): mitogen-activated protein kinase 11 [K04441; EC 2.7.11.24]
MAPK14 (100026324): mitogen-activated protein kinase 14 [K04441; EC 2.7.11.24]
MAPK13 (100028821): mitogen-activated protein kinase 13 [K04441; EC 2.7.11.24]
JAK2 (100017930): Janus kinase 2 [K04447; EC 2.7.10.2]
AKT2 (100014564): AKT serine/threonine kinase 2 [K04456; EC 2.7.11.1]
AKT1 (100019947): AKT serine/threonine kinase 1 [K04456; EC 2.7.11.1]
AKT3 (100027373): AKT serine/threonine kinase 3 [K04456; EC 2.7.11.1]
CCND1 (100013257): cyclin D1 [K04503]
STAT3 (100011382): signal transducer and activator of transcription 3 [K04692]
100616780: suppressor of cytokine signaling 1-like [K04694]
SOCS2 (100011895): suppressor of cytokine signaling 2 [K04695]
SOCS3 (100026656): suppressor of cytokine signaling 3 [K04696]
SOCS4 (100024207): suppressor of cytokine signaling 4 [K04697]
SOCS5 (100032188): suppressor of cytokine signaling 5 [K04698]
SOCS6 (100015445): suppressor of cytokine signaling 6 [K04699]
SOCS7 (100017282): suppressor of cytokine signaling 7 [K04699]
CISH (100028873): cytokine inducible SH2 containing protein [K04701]
RELA (100030053): RELA proto-oncogene, NF-kB subunit [K04735]
PRLR (100014991): prolactin receptor [K05081]
TNFRSF11A (100024621): TNF receptor superfamily member 11a [K05147]
PRL (100017831): prolactin [K05439]
TNFSF11 (100011641): tumor necrosis factor superfamily member 11 [K05473]
SRC (100029391): SRC proto-oncogene, non-receptor tyrosine kinase [K05704; EC 2.7.10.2]
SHC1 (100016090): SHC adaptor protein 1 [K06279]
SHC3 (100024603): SHC adaptor protein 3 [K06279, K17448]
SHC4 (100031128): SHC adaptor protein 4 [K06279, K17449]
SLC2A2 (100010342): solute carrier family 2 member 2 [K07593]
KRAS (554186): KRAS proto-oncogene, GTPase [K07827]
100022523: GTPase NRas-like [K07828]
NRAS (554197): neuroblastoma RAS viral oncogene homolog [K07828]
LHB (497247): luteinizing hormone beta polypeptide [K08521]
CGA (554198): glycoprotein hormones, alpha polypeptide [K08522]
ESR1 (100027187): estrogen receptor 1 [K08550]
ESR2 (100027583): estrogen receptor 2 [K08551]
FOXO3 (100021705): forkhead box O3 [K09408]
IRF1 (100018712): interferon regulatory factor 1 [K09444]
CCND2 (100016259): cyclin D2 [K10151]
STAT1 (100028917): signal transducer and activator of transcription 1 [K11220]
STAT5A (100012174): signal transducer and activator of transcription 5A [K11223]
STAT5B (100011470): signal transducer and activator of transcription 5B [K11224]
GCK (100030125): glucokinase [K12407; EC 2.7.1.2]
ELF5 (100023461): E74 like ETS transcription factor 5 [K17101]

The pathway described above: Prolactin signaling pathway - Monodelphis domestica (gray short-tailed opossum)
KEGG pathway mdo04917
Class: Organismal Systems > Endocrine system
